Thiamine diphosphate biosynthesis in Fusarium floridanum

Class: Cofactor biosynthesis. Proteins placed by automatic annotation (unreviewed entries).

Sub-pathway: thiamine diphosphate from thiamine
Step 1 of 1: thiamine diphosphokinase (EC 2.7.6.2). Genes: CEP51_012972 (A0A428QJR5)
  thiamine + ATP = thiamine diphosphate + AMP + H(+) [RHEA:11576]

Sub-pathway: thiamine phosphate from 4-amino-2-methyl-5-diphosphomethylpyrimidine and 4-methyl-5-(2-phosphoethyl)-thiazole
Step 1 of 1: thiamine phosphate synthase (EC 2.5.1.3); hydroxyethylthiazole kinase (EC 2.7.1.50). Genes: CEP51_006985 (A0A428RQR7)
  2-(2-carboxy-4-methylthiazol-5-yl)ethyl phosphate + 4-amino-2-methyl-5-(diphosphooxymethyl)pyrimidine + 2 H(+) = thiamine phosphate + CO2 + diphosphate [RHEA:47848]
  2-[(2R,5Z)-2-carboxy-4-methylthiazol-5(2H)-ylidene]ethyl phosphate + 4-amino-2-methyl-5-(diphosphooxymethyl)pyrimidine + 2 H(+) = thiamine phosphate + CO2 + diphosphate [RHEA:47844]
  4-methyl-5-(2-phosphooxyethyl)-thiazole + 4-amino-2-methyl-5-(diphosphooxymethyl)pyrimidine + H(+) = thiamine phosphate + diphosphate [RHEA:22328]
  5-(2-hydroxyethyl)-4-methylthiazole + ATP = 4-methyl-5-(2-phosphooxyethyl)-thiazole + ADP + H(+) [RHEA:24212]
